Biosynthesis of vancomycin group antibiotics - Cupriavidus gilardii
KEGG pathway cgd01055
Organism: Cupriavidus gilardii (Prokaryotes > Bacteria > Betaproteobacteria > Cupriavidus)
Derived from the reference map by orthology, which does not show that the pathway is active here.
Class: Metabolism > Metabolism of terpenoids and polyketides

Reactions
  dTDP-glucose => dTDP-4-oxo-6-deoxy-D-glucose. dTDP-glucose <=> dTDP-4-oxo-6-deoxy-D-glucose + H2O (R06513, EC 4.2.1.46). Catalysed by dTDP-glucose 4,6-dehydratase: rffG (CR3_0489).
  (S)-4-Hydroxymandelate => 4-Hydroxyphenylglyoxylate. (S)-4-Hydroxymandelate + Oxygen <=> 4-Hydroxyphenylglyoxylate + Hydrogen peroxide (R06633, EC 1.1.3.46). Catalysed by 4-hydroxymandelate oxidase: glcD (CR3_3245).
